One subsystem of 1702285.3 (emmamglass/ProbioticsAndWomensHealth), a genome-scale metabolic model of Intestinimonas gabonensis: 10 reactions and 10 genes.
The model file names no subsystems; reactions are grouped by the subsystem or pathway that their identifiers have in BiGG, VMH, KEGG or MetaCyc, so a group may be only a fragment of its pathway.
Gene identifiers with a prefix, such as erm:EYR00_04730, appear to be sequence matches in KEGG and can belong to other species.

- 5-Amino-6--5-phosphoribitylaminouracil + H2O => 4--1-D-Ribitylamino-5-aminouracil + Phosphate in the cytosol. 5-amino-6-(5-phosphoribitylamino)uracil phosphatase (EC 3.1.3.-, 3.1.3.104), encoded by erm:EYR00_04730 or cqf:GBG65_02935 or sscu:CEP64_08810.
- 4--1-D-Ribitylamino-5-aminouracil + 3-4-dihydroxy-2-butanone4-phosphate => 6-7-Dimethyl-8--1-D-ribityllumazine + 2 H2O + Phosphate + H+ in the cytosol. 5-amino-6-(D-ribitylamino)uracil butanedionetransferase (EC 2.5.1.78), encoded by eel:EUBELI_20111.
- H+ + 2 6-7-Dimethyl-8--1-D-ribityllumazine => Riboflavin + 4--1-D-Ribitylamino-5-aminouracil in the cytosol. 6,7-Dimethyl-8-(1-D-ribityl)lumazine:6,7-dimethyl-8-(1-D-ribityl) (EC 2.5.1.9), encoded by ova:OBV_01240.
- ATP + Riboflavin <=> ADP + FMN in the cytosol. ATP:riboflavin 5'-phosphotransferase (EC 2.7.1.26), encoded by fpla:A4U99_16440 or clo:HMPREF0868_0253 or sbr:SY1_23010.
- FMN + H2O => Riboflavin + Phosphate + H+ in the cytosol. Fmn Hydrolase (EC 3.1.3.-, 3.1.3.102, 3.1.3.2), encoded by erm:EYR00_04730.
- ATP + FMN => PPi + FAD in the cytosol. ATP:FMN adenylyltransferase (EC 2.7.7.2), encoded by fpla:A4U99_16440 or clo:HMPREF0868_0253 or sbr:SY1_23010.
- D-Ribulose5-phosphate => 3-4-dihydroxy-2-butanone4-phosphate + Formate + H+ in the cytosol. 3,4-Dihydroxy-2-butanone 4-phosphate synthase (EC 4.1.99.12), encoded by ova:OBV_01250.
- 3 H2O + GTP => 2,5-Diamino-6-(5'-phosphoribosylamino)-4-pyrimidineone + PPi + Formate + 3 H+ in the cytosol. GTP 7,8-8,9-dihydrolase (diphosphate-forming) (EC 3.5.4.25), encoded by ova:OBV_01250.
- H2O + H+ + 2,5-Diamino-6-(5'-phosphoribosylamino)-4-pyrimidineone => 5-Amino-6--5-phosphoribosylaminouracil + NH3 in the cytosol. 2,5-Diamino-6-hydroxy-4-(5-phosphoribosylamino)-pyrimidine 2-aminohydrolase (EC 3.5.4.26), encoded by ova:OBV_01230.
- NADP + 5-Amino-6--5-phosphoribitylaminouracil <=> NADPH + H+ + 5-Amino-6--5-phosphoribosylaminouracil in the cytosol. 5-Amino-6-(5-Phosphoribitylamino)Uracil:Nadp+ 1'-Oxidoreductase (EC 1.1.1.193), encoded by ova:OBV_01230.

Subsystem: Riboflavin metabolism